Organism: Mus musculus (translated from human by orthology)
Modification: polyubiquitination

Substrates and sites (the sources may list a subunit or partner of the modifying enzyme):
- Ctnnb1: Lys666 [SIGNOR; PMID 20181957]; Lys671 [SIGNOR; PMID 20181957]
- Fbxl7: Lys109 [SIGNOR; PMID 25654763]
- Lpcat1: Lys221 [SIGNOR; PMID 21068446]
- Pdcd1: Lys235 [SIGNOR; PMID 36104103]

Enzyme: Skp1
Protein name: S-phase kinase-associated protein 1